Tyrosine metabolism in Thielavia heterothallica (strain ATCC 42464 / BCRC 31852 / DSM 1799)
Subsystem of Path2Models BMID000000142733, a genome-scale metabolic model of Thielavia heterothallica (strain ATCC 42464 / BCRC 31852 / DSM 1799). It holds 13 reactions and 14 genes.
The model assigns no subsystems; reactions are grouped by the KEGG pathway of their KEGG reaction, so a group may be only a fragment of its pathway. Arrows are two-way because the pipeline did not curate directions.

1. L-tyrosine:2-oxoglutarate aminotransferase (MNXR32524_i), EC 2.6.1.1, 2.6.1.5, 2.6.1.57, 2.6.1.9
   2-oxoglutarate + L-tyrosine zwitterion ⇌ 3-(4-hydroxyphenyl)pyruvate + L-glutamate  (intracellular)
   Genes: MYCTH_2294749 or MYCTH_2313219 or MYCTH_2314321 or MYCTH_2310121
   KEGG R00734

2. 4-Hydroxyphenylpyruvate:oxygen oxidoreductase (hydroxylating,decarboxylating) (MNXR120_i), EC 1.13.11.27
   CO(2) + homogentisate ⇌ 3-(4-hydroxyphenyl)pyruvate + dioxygen  (intracellular)
   Genes: MYCTH_2309056 or MYCTH_85068
   KEGG R02521

3. L-Tyrosine:oxygen oxidoreductase (deaminating) (MNXR14134_i), EC 1.4.3.2
   H(+) + H2O + dioxygen + L-tyrosine zwitterion ⇌ H(+) + NH4(+) + 3-(4-hydroxyphenyl)pyruvate + hydrogen peroxide  (intracellular)
   Genes: MYCTH_2294749 or MYCTH_2310121 or MYCTH_2313219 or MYCTH_2314321
   KEGG R00729

4. L-tyrosine:pyruvate aminotransferase (MNXR18726_i), EC 2.6.1.58
   pyruvate + L-tyrosine zwitterion ⇌ 3-(4-hydroxyphenyl)pyruvate + L-alanine zwitterion  (intracellular)
   Genes: MYCTH_2294749 or MYCTH_2310121 or MYCTH_2313219 or MYCTH_2314321
   KEGG R09254

5. Tyramine:oxygen oxidoreductase(deaminating)(flavin-containing) (MNXR5174_i), EC 1.4.3.21, 1.4.3.22, 1.4.3.4, 1.4.3.6, 1.4.9.2
   H2O + dioxygen + tyramine ⇌ NH4(+) + hydrogen peroxide + (4-hydroxyphenyl)acetaldehyde  (intracellular)
   Genes: MYCTH_2308831 or MYCTH_2311035
   KEGG R02382

6. 4-(2-Aminoethyl)-1,2-benzenediol:oxygen oxidoreductase(deaminating)(flavin-containing) (MNXR222_i), EC 1.4.3.21, 1.4.3.4, 1.4.3.6, 1.4.9.2
   H2O + dopamine + dioxygen ⇌ 3,4-dihydroxyphenylacetaldehyde + NH4(+) + hydrogen peroxide  (intracellular)
   Genes: MYCTH_2308831 or MYCTH_2311035
   KEGG R04300

7. Gentisate:oxygen 1,2-oxidoreductase (decyclizing) (MNXR7211_i), EC 1.13.11.4
   H(+) + 3-maleylpyruvate ⇌ dioxygen + 2,5-dihydroxybenzoate  (intracellular)
   Genes: MYCTH_2120498
   KEGG R02656

8. Homogentisate:oxygen 1,2-oxidoreductase (decyclizing) (MNXR2959_i), EC 1.13.11.5
   H(+) + 4-maleylacetoacetate ⇌ homogentisate + dioxygen  (intracellular)
   Genes: MYCTH_2307086
   KEGG R02519

9. Succinate-semialdehyde:NADP+ oxidoreductase (MNXR4910_i), EC 1.2.1.16, 1.2.1.79
   2 H(+) + succinate(2-) + NADPH ⇌ 4-oxobutanoate + H2O + NADP(+)  (intracellular)
   Genes: MYCTH_2294077
   KEGG R00714

10. Succinate-semialdehyde:NAD+ oxidoreductase (MNXR4909_i), EC 1.2.1.16, 1.2.1.24
   2 H(+) + NADH(2-) + succinate(2-) ⇌ 4-oxobutanoate + H2O + NAD(+)  (intracellular)
   Genes: MYCTH_2294077
   KEGG R00713

11. 3,4-dihydroxyphenylethyleneglycol:NAD+ oxidoreductase (MNXR111_i), EC 1.1.1.1
   3,4-dihydroxyphenylethyleneglycol + NAD(+) ⇌ H(+) + NADH(2-) + 3,4-dihydroxymandelaldehyde  (intracellular)
   Genes: MYCTH_2300520
   KEGG R04880

12. 4-hydroxy-2-oxo-heptandioate succinate semialdehyde-lyase (pyruvate-forming) (MNXR59271_i), EC 4.1.2.-, 4.1.2.n4
   4-oxobutanoate + pyruvate ⇌ 4-hydroxy-2-ketopimelate  (intracellular)
   Genes: MYCTH_2296287
   KEGG R01645, R01647

13. 4-fumarylacetoacetate fumarylhydrolase (MNXR2339_i), EC 3.7.1.2
   H2O + 4-fumarylacetoacetate(2-) ⇌ H(+) + acetoacetate + fumarate(2-)  (intracellular)
   Genes: MYCTH_2307146
   KEGG R01364

Genes: MYCTH_2309056, MYCTH_85068, MYCTH_2294749, MYCTH_2313219, MYCTH_2314321, MYCTH_2310121, MYCTH_2294077, MYCTH_2300520, MYCTH_2120498, MYCTH_2307086, MYCTH_2296287, MYCTH_2308831, MYCTH_2311035, MYCTH_2307146